Pathway: Phosphotransferase system (PTS) - Aliiroseovarius crassostreae
KEGG pathway acro02060
Organism: Aliiroseovarius crassostreae (Prokaryotes > Bacteria > Alphaproteobacteria > Aliiroseovarius)
Genes are placed on KEGG's reference pathway by orthology. The organism may not use every step.
Class: Environmental Information Processing > Membrane transport

The phosphoenolpyruvate (PEP)-dependent phosphotransferase system (PTS) is a major mechanism used by bacteria for uptake of carbohydrates, particularly hexoses, hexitols, and disaccharides, where the source of energy is from PEP. The PTS consists of two general components, enzyme I (EI) and histidine phosphocarrier protein (HPr), and of membrane-bound sugar specific permeases (enzymes II). Each enzyme II (EII) complex consists of one or two hydrophobic integral membrane domains (domains C and D) and two hydrophilic domains (domains A and B). EII complexes may exist as distinct proteins or as a single multidomain protein. The PTS catalyzes the uptake of carbohydrates and their conversion into their respective phosphoesters during transport. There are four successive phosphoryl transfers in the PTS. Initial autophosphorylation of EI, using PEP as a substrate, is followed by transfer of the phosphoryl group from EI to HPr. EIIA catalyzes the self-phosphoryl transfer from HPr after which the phosphoryl group is transferred to histidine or cysteine residues of EIIB. The sugar is transported through the membrane-bound EIIC and is phosphorylated by the appropriate sugar-specific EIIB.

## Interactions and regulation (reference wiring, genes placed by orthology)
* K3J57_01100 [ptsH] activates K3J57_01095 [manXa] by phosphorylation.
* K3J57_01095 [manXa] is linked to D-Mannose 6-phosphate (relation type not given).
* D-Mannose is linked to K3J57_01095 [manXa] (relation type not given).
* Nitrogen is linked to K3J57_14075 [ptsN] (relation type not given).

## Genes
* K3J57_01100: HPr family phosphocarrier protein [K02784]
* K3J57_01095: PTS fructose transporter subunit IIA [K02793; EC 2.7.1.191]
* ptsP (K3J57_09545): phosphoenolpyruvate--protein phosphotransferase [K08484; EC 2.7.3.9]
* K3J57_14075: PTS sugar transporter subunit IIA [K02806; EC 2.7.1.-]
